EMBL GEMs Flavobacterium aquatile LMG 4008: Transport, extracellular
Organism: Flavobacterium aquatile LMG 4008
37 reactions and 11 genes.
The model file names no subsystems; reactions are grouped by the subsystem or pathway that their identifiers have in BiGG, VMH, KEGG or MetaCyc, so a group may be only a fragment of its pathway.

- 4-Aminobutanoate [extracellular space] + H+ [extracellular space] <=> 4-Aminobutanoate [cytosol] + H+ [cytosol]. 4 aminobutyrate reversible transport in via proton symport, no gene assigned.
- Acetaldehyde [extracellular space] <=> Acetaldehyde [cytosol]. Acetaldehyde reversible transport, spontaneous (no gene).
- 2-Oxoglutarate [extracellular space] + H+ [extracellular space] <=> 2-Oxoglutarate [cytosol] + H+ [cytosol]. 2 oxoglutarate reversible transport via symport, encoded by WP_035127316.1.
- L-Arginine [extracellular space] + H+ [extracellular space] => L-Arginine [cytosol] + H+ [cytosol]. L arganine reversible transport via proton symport, encoded by WP_035127647.1.
- L-Aspartate [extracellular space] + 2 H+ [extracellular space] => L-Aspartate [cytosol] + 2 H+ [cytosol]. Aspartate transport via proton symport (2 H), encoded by WP_035127431.1.
- Benzoate [extracellular space] <=> Benzoate [cytosol]. Benzoate transport (diffusion), spontaneous (no gene).
- CO2 [extracellular space] <=> CO2 [cytosol]. CO2 transporter via diffusion, spontaneous (no gene).
- Deoxyadenosine [extracellular space] + H+ [extracellular space] => Deoxyadenosine [cytosol] + H+ [cytosol]. Deoxyadenosine transport in via proton symport, encoded by WP_035126801.1.
- Deoxycytidine [extracellular space] + H+ [extracellular space] => Deoxycytidine [cytosol] + H+ [cytosol]. Deoxycytidine transport in via proton symport, encoded by WP_035126801.1.
- Deoxyguanosine [extracellular space] + H+ [extracellular space] => Deoxyguanosine [cytosol] + H+ [cytosol]. Deoxyguanosine transport in via proton symport, encoded by WP_035126801.1.
- Deoxyinosine [extracellular space] + H+ [extracellular space] => Deoxyinosine [cytosol] + H+ [cytosol]. Deoxyinosine transport in via proton symport, encoded by WP_035126801.1.
- H+ [extracellular space] + D-Lactate [extracellular space] <=> H+ [cytosol] + D-Lactate [cytosol]. D lactate transport via proton symport, no gene assigned.
- Deoxyuridine [extracellular space] + H+ [extracellular space] => Deoxyuridine [cytosol] + H+ [cytosol]. Deoxyuridine transport in via proton symport, encoded by WP_035126801.1.
- Fumarate [extracellular space] + 2 H+ [extracellular space] => Fumarate [cytosol] + 2 H+ [cytosol]. Fumarate transport via proton symport (2 H), encoded by WP_035127431.1.
- D-Glucose [extracellular space] + H+ [extracellular space] => D-Glucose [cytosol] + H+ [cytosol]. D-glucose transport in via proton symport, encoded by WP_035124370.1.
- D-Glyceraldehyde [extracellular space] <=> D-Glyceraldehyde [cytosol]. Glyceraldehyde facilitated diffusion, no gene assigned.
- Guanosine [extracellular space] + H+ [extracellular space] => Guanosine [cytosol] + H+ [cytosol]. Guanosine transport in via proton symport, encoded by WP_035126801.1.
- Reduced glutathione [extracellular space] => Reduced glutathione [cytosol]. Glutathione transport, no gene assigned.
- H2O [extracellular space] <=> H2O [cytosol]. H2O transport via diffusion, encoded by WP_035125848.1 (can also be spontaneous).
- Hydrogen sulfide [extracellular space] <=> Hydrogen sulfide [cytosol]. H2St, spontaneous (no gene).
- H+ [extracellular space] + Potassium [extracellular space] => H+ [cytosol] + Potassium [cytosol]. Potassium reversible transport  via proton symport, encoded by WP_035125964.1.
- H+ [extracellular space] + Lactose [extracellular space] <=> H+ [cytosol] + Lactose [cytosol]. Lactose transport via proton symport, no gene assigned.
- H+ [extracellular space] + L-Lactate [extracellular space] <=> H+ [cytosol] + L-Lactate [cytosol]. L lactate reversible transport via proton symport, no gene assigned.
- 2 H+ [extracellular space] + L-Malate [extracellular space] => 2 H+ [cytosol] + L-Malate [cytosol]. Malate transport via proton symport (2 H), encoded by WP_035127431.1.
- H+ [extracellular space] + Melibiose [extracellular space] => H+ [cytosol] + Melibiose [cytosol]. Melibiose transport in via symport, no gene assigned.
- Nicotinate [extracellular space] => Nicotinate [cytosol]. Nicotinic acid transport, no gene assigned.
- Ammonium [extracellular space] <=> Ammonium [cytosol]. Ammonia reversible transport, encoded by WP_035124768.1 (can also be spontaneous).
- O2 [extracellular space] <=> O2 [cytosol]. O2 transport  diffusion, spontaneous (no gene).
- H+ [extracellular space] + Phosphate [extracellular space] <=> H+ [cytosol] + Phosphate [cytosol]. Phosphate reversible transport via symport, encoded by WP_035127058.1.
- Ornithine [cytosol] + Putrescine [extracellular space] <=> Putrescine [cytosol] + Ornithine [extracellular space]. Putrescine/ornithine antiporter, encoded by WP_035123857.1.
- Pyridoxine [extracellular space] <=> Pyridoxine [cytosol]. Pyridoxine transport via diffusion, no gene assigned.
- Spermidine [cytosol] + H+ [extracellular space] => H+ [cytosol] + Spermidine [extracellular space]. Spermidine transport out via proton antiport, encoded by WP_035127881.1.
- 2 H+ [extracellular space] + Succinate [extracellular space] => 2 H+ [cytosol] + Succinate [cytosol]. Succinate transport via proton symport (2 H), encoded by WP_035127431.1.
- H+ [extracellular space] + Succinate [extracellular space] <=> H+ [cytosol] + Succinate [cytosol]. Succinate transport via proton symport, encoded by WP_035127431.1.
- H+ [extracellular space] + Thiamin [extracellular space] => H+ [cytosol] + Thiamin [cytosol]. Thiamine transport in via proton symport, no gene assigned.
- H+ [extracellular space] + Uridine [extracellular space] => H+ [cytosol] + Uridine [cytosol]. Uridine transport in via proton symport, encoded by WP_035126801.1.
- H+ [extracellular space] + Xanthosine [extracellular space] <=> H+ [cytosol] + Xanthosine [cytosol]. Xanthosine transport in via proton symport, encoded by WP_035126801.1.

Genes: WP_035127316.1, WP_035127647.1, WP_035127431.1, WP_035126801.1, WP_035124370.1, WP_035125848.1, WP_035125964.1, WP_035124768.1, WP_035127058.1, WP_035123857.1, WP_035127881.1